Glycine biosynthesis in Ornithinibacillus caprae

Class: Amino-acid biosynthesis. Proteins placed by automatic annotation (unreviewed entries).

Sub-pathway: glycine from L-serine
Step 1 of 1: glycine hydroxymethyltransferase (EC 2.1.2.1). Genes: glyA (GMD78_14855, A0A6N8FLP3)
  (6R)-5,10-methylene-5,6,7,8-tetrahydrofolate + glycine + H2O = (6S)-5,6,7,8-tetrahydrofolate + L-serine [RHEA:15481]
